Pathway: Selenocompound metabolism - Thiosulfativibrio zosterae
KEGG pathway tzo00450
Organism: Thiosulfativibrio zosterae (Prokaryotes > Bacteria > other Gammaproteobacteria > Thiosulfativibrio)
The steps and any description are KEGG's general ones. This genome's genes are matched to them by orthology.
Class: Metabolism > Metabolism of other amino acids

## Reactions
* L-Selenocysteine => L-Alanine + Hydrogen selenide. L-Selenocysteine + Reduced acceptor <=> Hydrogen selenide + L-Alanine + Acceptor (R03599, EC 4.4.1.16). Catalysed by cysteine desulfurase / selenocysteine lyase: THMIRHAT_06730.
* Hydrogen selenide => Selenophosphoric acid. ATP + Hydrogen selenide + H2O <=> AMP + Selenophosphoric acid + Orthophosphate (R03595, EC 2.7.9.3). Catalysed by selenide, water dikinase: selD (THMIRHAT_02910).
* L-Selenocystathionine => Selenohomocysteine. L-Selenocystathionine + H2O <=> Selenohomocysteine + Ammonia + Pyruvate (R04941, EC 4.4.1.13). Catalysed by cysteine-S-conjugate beta-lyase: THMIRHAT_21890.
* Selenohomocysteine => L-Selenomethionine. Selenohomocysteine + 5-Methyltetrahydropteroyltri-L-glutamate <=> L-Selenomethionine + Tetrahydropteroyltri-L-glutamate (R09365, EC 2.1.1.13). Catalysed by 5-methyltetrahydrofolate--homocysteine methyltransferase: metH (THMIRHAT_20660).
* L-Selenomethionine => Selenomethionyl-tRNA(Met). ATP + L-Selenomethionine + tRNA(Met) <=> AMP + Diphosphate + Selenomethionyl-tRNA(Met) (R04773, EC 6.1.1.10). Catalysed by methionyl-tRNA synthetase: metG (THMIRHAT_11270).
* Selenite => Hydrogen selenide. Hydrogen selenide + 3 NADP+ + 3 H2O <=> Selenite + 3 NADPH + 5 H+ (R03596, EC 1.8.1.9). Catalysed by thioredoxin reductase (NADPH): THMIRHAT_10560.
* Methylselenic acid => Methaneselenol. 2 NADPH + 2 H+ + Methylselenic acid <=> 2 NADP+ + 2 H2O + Methaneselenol (R09372, EC 1.8.1.9). Catalysed by thioredoxin reductase (NADPH): THMIRHAT_10560.
